Cysteine Metabolism in Pseudomonas marincola JCM 14761
Subsystem of EMBL GEMs Pseudomonas marincola JCM 14761, a genome-scale metabolic model of Pseudomonas marincola JCM 14761. It holds 12 reactions and 15 genes.
The model file names no subsystems; reactions are grouped by the subsystem or pathway that their identifiers have in BiGG, VMH, KEGG or MetaCyc, so a group may be only a fragment of its pathway.

- Cys-Gly + H2O -> L-Cysteine + Glycine in the cytosol. Alanyl aminopeptidase (cys-gly) (EC 3.4.13.18), encoded by WP_069901229.1 or WP_090508618.1 or WP_090514050.1.
- L-Cysteine + H2O -> Hydrogen sulfide + Ammonium + Pyruvate in the cytosol. Cysteine Desulfhydrase (EC 4.4.1.8), encoded by WP_069899046.1 or WP_090513181.1.
- O-Acetyl-L-serine + Hydrogen sulfide -> Acetate + L-Cysteine + H+ in the cytosol. Cysteine synthase (EC 2.5.1.65), encoded by WP_090508690.1 or WP_090508710.1 or WP_090510518.1.
- L-Cysteine -> L-Alanine + Sulfur in the cytosol. Cysteine desulfurase, encoded by WP_069901229.1.
- ATP + GTP + H2O + Sulfate -> Adenosine 5'-phosphosulfate + GDP + Phosphate + Diphosphate in the cytosol. Sulfate adenyltransferase (EC 2.7.7.4), encoded by WP_069901953.1.
- Adenosine 5'-phosphosulfate + ATP -> ADP + H+ + 3'-Phosphoadenylyl sulfate in the cytosol. Adenylyl-sulfate kinase (EC 2.7.1.25), encoded by WP_090508733.1.
- 3'-Phosphoadenylyl sulfate + Reduced thioredoxin -> 2 H+ + Adenosine 3',5'-bisphosphate + Sulfite + Oxidized thioredoxin in the cytosol. Phosphoadenylyl-sulfate reductase (thioredoxin) (EC 1.8.4.8), encoded by WP_069898457.1.
- H2O + Adenosine 3',5'-bisphosphate -> AMP + Phosphate in the cytosol. 3',5'-bisphosphate nucleotidase (EC 3.1.3.7), encoded by WP_090515636.1.
- Glutaredoxin (reduced) + 3'-Phosphoadenylyl sulfate -> Glutaredoxin (oxidized) + 2 H+ + Adenosine 3',5'-bisphosphate + Sulfite in the cytosol. Phosphoadenylyl-sulfate reductase (glutaredoxin) (EC 1.8.4.8), encoded by WP_069899354.1.
- Acetyl-CoA + L-Serine <-> O-Acetyl-L-serine + CoA in the cytosol. Serine O-acetyltransferase (EC 2.3.1.30), encoded by WP_090514208.1.
- O-Acetyl-L-serine + Thiosulfate -> Acetate + S-Sulfo-L-cysteine in the cytosol. O-acetyl-L-serine sulfhydrylase (EC 2.5.1.47), encoded by WP_069901753.1.
- 2 Reduced glutathione + S-Sulfo-L-cysteine -> L-Cysteine + Oxidized glutathione + H+ + Sulfite in the cytosol. S-sulfo-L-cysteine sulfite lyase, no gene assigned.

Genes: WP_090508733.1, WP_069901229.1, WP_090508618.1, WP_090514050.1, WP_090515636.1, WP_069899046.1, WP_090513181.1, WP_090508690.1, WP_090508710.1, WP_090510518.1, WP_069898457.1, WP_069899354.1, WP_069901953.1, WP_090514208.1, WP_069901753.1